Methylglyoxal degradation in Legionella israelensis

Class: Secondary metabolite metabolism. Proteins placed by automatic annotation (unreviewed entries).

Sub-pathway: (R)-lactate from methylglyoxal
Step 2 of 2: hydroxyacylglutathione hydrolase (EC 3.1.2.6). Genes: gloB (Lisr_2053, A0A0W0VHB7)
  an S-(2-hydroxyacyl)glutathione + H2O = a 2-hydroxy carboxylate + glutathione + H(+) [RHEA:21864]
